Glycerophospholipid metabolism in unclassified Oscillibacter (metagenomic species pangenome msp_0791)
Subsystem of Gut microbiome atlas model msp_0791, a genome-scale metabolic model of unclassified Oscillibacter (metagenomic species pangenome msp_0791). It holds 5 reactions.
The model file names no subsystems; reactions are grouped by the subsystem or pathway that their identifiers have in BiGG, VMH, KEGG or MetaCyc, so a group may be only a fragment of its pathway.

reaction | equation | compartment | EC | gene rule | PMID
rxn00611: sn-Glycerol-3-phosphate:NAD+ 2-oxidoreductase | NADH + H+ + Glycerone-phosphate -> NAD + Glycerol-3-phosphate | cytosol | 1.1.1.8, 1.1.1.94, 1.1.1.261 | - | -
rxn06045: CDPdiacylglycerol:sn-glycerol-3-phosphate 3-phosphatidyltransferase | Glycerol-3-phosphate + CDP-diacylglycerol -> CMP + Phosphatidylglycerophosphate | cytosol | 2.7.8.5 | - | -
rxn00612: sn-Glycerol-3-phosphate:NADP+ 2-oxidoreductase | NADPH + H+ + Glycerone-phosphate -> NADP + Glycerol-3-phosphate | cytosol | 1.1.1.261, 1.1.1.94 | - | -
rxn06043: CTP:phosphatidate cytidyltransferase | CTP + 1,2-diacyl-sn-glycerol 3-phosphate <-> PPi + CDP-diacylglycerol | cytosol | 2.7.7.41 | - | -
rxn07267: cardiolipin synthase | 2 Phosphatidylglycerol <-> Glycerol + Cardiolipin | cytosol | 2.7.8.- | - | -